A KEGG organism pathway
Organism: Parasphaerochaeta coccoides (Prokaryotes > Bacteria > Spirochaetota > Parasphaerochaeta)
The steps and any description are KEGG's general ones. This genome's genes are matched to them by orthology.

## Reaction sequence 1 (genes listed for only part of it)
(1) Pantothenate => D-4'-Phosphopantothenate. ATP + Pantothenate <=> ADP + D-4'-Phosphopantothenate (R03018, EC 2.7.1.33). Catalysed by type III pantothenate kinase: Spico_0623.
(2) D-4'-Phosphopantothenate => (R)-4'-Phosphopantothenoyl-L-cysteine. Reaction R04230 or R04231. No gene is listed for this step.
(3) (R)-4'-Phosphopantothenoyl-L-cysteine => Pantetheine 4'-phosphate. Reaction R03269. No gene is listed for this step.
(4) Pantetheine 4'-phosphate <=> Dephospho-CoA. ATP + Pantetheine 4'-phosphate <=> Diphosphate + Dephospho-CoA (R03035, EC 2.7.7.3). Catalysed by pantetheine-phosphate adenylyltransferase: Spico_0517.
(5) Dephospho-CoA => CoA. ATP + Dephospho-CoA <=> ADP + CoA (R00130, EC 2.7.1.24). Catalysed by dephospho-CoA kinase: Spico_1343.

## Further reactions
* 2-Dehydropantoate <=> (R)-Pantoate. (R)-Pantoate + NADP+ <=> 2-Dehydropantoate + NADPH + H+ (R02472, EC 1.1.1.169). Catalysed by 2-dehydropantoate 2-reductase: Spico_1085, Spico_1314.
* L-Valine <=> 3-Methyl-2-oxobutanoic acid. L-Valine + 2-Oxoglutarate <=> 3-Methyl-2-oxobutanoic acid + L-Glutamate (R01214, EC 2.6.1.42). Catalysed by branched-chain amino acid aminotransferase: Spico_1331, Spico_1617.
* 3-Aminopropanal => beta-Alanine. 3-Aminopropanal + NAD+ + H2O <=> beta-Alanine + NADH + H+ (R00904, EC 1.2.1.3). Catalysed by aldehyde dehydrogenase (NAD+): Spico_0892.
* CoA + Apo-[acyl-carrier protein] => Acyl-carrier protein + Adenosine 3',5'-bisphosphate. CoA + Apo-[acyl-carrier protein] <=> Adenosine 3',5'-bisphosphate + Acyl-carrier protein (R01625, EC 2.7.8.7). Catalysed by holo-[acyl-carrier protein] synthase: Spico_1454.
* Pyruvate => (S)-2-Acetolactate. (S)-2-Acetolactate + CO2 <=> 2 Pyruvate (R00226, EC 2.2.1.6). Catalysed by acetolactate synthase I/II/III large subunit: Spico_0328; acetolactate synthase I/III small subunit: Spico_0320.
* (S)-2-Acetolactate => (R)-2,3-Dihydroxy-3-methylbutanoate. (R)-2,3-Dihydroxy-3-methylbutanoate + NADP+ <=> (S)-2-Acetolactate + NADPH + H+ (R04439, EC 1.1.1.86). Catalysed by ketol-acid reductoisomerase: Spico_0321.
* (R)-2,3-Dihydroxy-3-methylbutanoate => 3-Methyl-2-oxobutanoic acid. (R)-2,3-Dihydroxy-3-methylbutanoate <=> 3-Methyl-2-oxobutanoic acid + H2O (R04441, EC 4.2.1.9). Catalysed by dihydroxy-acid dehydratase: Spico_0327.
* Pantetheine => Pantetheine 4'-phosphate. ATP + Pantetheine <=> ADP + Pantetheine 4'-phosphate (R02971, EC 2.7.1.33). Catalysed by type III pantothenate kinase: Spico_0623.
* N-((R)-Pantothenoyl)-L-cysteine => (R)-4'-Phosphopantothenoyl-L-cysteine. ATP + N-((R)-Pantothenoyl)-L-cysteine <=> ADP + (R)-4'-Phosphopantothenoyl-L-cysteine (R04391, EC 2.7.1.33). Catalysed by type III pantothenate kinase: Spico_0623.

## Compounds on the reference map, across all species
CoA; Pyruvate; L-Aspartate; Adenosine 3',5'-bisphosphate; L-Cysteine; beta-Alanine; Uracil; 3-Methyl-2-oxobutanoic acid; L-Valine; Acyl-carrier protein; 5,6-Dihydrouracil; (R)-Pantoate; Spermine; Pantetheine; Pantothenate; Dephospho-CoA; 2-Dehydropantoate; (R)-4-Dehydropantoate; (R)-3,3-Dimethylmalate; Pantetheine 4'-phosphate; 3-Ureidopropionate; D-4'-Phosphopantothenate; Apo-[acyl-carrier protein]; N-((R)-Pantothenoyl)-L-cysteine; (R)-2,3-Dihydroxy-3-methylbutanoate; (R)-4'-Phosphopantothenoyl-L-cysteine; 3-Aminopropanal; Pantothenol; (S)-2-Acetolactate; (R)-4-Phosphopantoate

The pathway described above: Pantothenate and CoA biosynthesis - Parasphaerochaeta coccoides
KEGG pathway scc00770
Class: Metabolism > Metabolism of cofactors and vitamins

## Modules complete in this genome
* Valine/isoleucine biosynthesis, pyruvate => valine / 2-oxobutanoate => isoleucine (M00019)

## Related pathways
* Glycolysis / Gluconeogenesis; Pyrimidine metabolism; Alanine, aspartate and glutamate metabolism; Cysteine and methionine metabolism; Arginine and proline metabolism; Propanoate metabolism
